Organism: Paludibaculum fermentans P105, genome GCF_015277775.1 (Acidobacteriota); 2 of 17 orthologous groups of one pathway present.

- Ycf3, Photosystem I assembly protein Ycf3, contains TPR repeats (COG5713): IRI77_RS20595 (WP_194446907.1, 907 aa), IRI77_RS36355 (WP_194449814.1, 798 aa)
- Ycf37, Photosystem I assembly protein Ycf37, contains TPR repeats (COG5714): IRI77_RS04270 (WP_194450844.1, 402 aa), IRI77_RS10165 (WP_194451961.1, 772 aa)
Not found in this genome: PsaA (COG5701), PsaB (COG5702), PsaC (COG5703), PsaD (COG5704), PsaE (COG5705), PsaF (COG5706), PsaI (COG5707), PsaJ (COG5708), PsaK (COG5709), PsaL (COG5710), PsaM (COG5711), Ycf4 (COG5712), Ycf33 (COG5715), LHCA5 (COG5743), PsaX (COG5745)

Pathway or system: Photosystem I.
